Alpha-ribazole biosynthesis in Flavobacterium cupreum

Class: Nucleoside biosynthesis. Proteins placed by automatic annotation (unreviewed entries).

Sub-pathway: alpha-ribazole from 5,6-dimethylbenzimidazole
Step 1 of 2: nicotinate-nucleotide--dimethylbenzimidazole phosphoribosyltransferase (EC 2.4.2.21). Genes: cobT (D0817_18550, A0A434A3K7)
  5,6-dimethylbenzimidazole + nicotinate beta-D-ribonucleotide = alpha-ribazole 5'-phosphate + nicotinate + H(+) [RHEA:11196]
